Two-component system - Enterobacter quasiroggenkampii
KEGG pathway equ02020
Organism: Enterobacter quasiroggenkampii (Prokaryotes > Bacteria > Enterobacteria > Enterobacter)
Genes are placed on KEGG's reference pathway by orthology. The organism may not use every step.
Class: Environmental Information Processing > Signal transduction

Interactions and regulation (reference wiring, genes placed by orthology):
* Key: -> activation, -| inhibition, => induced expression, =| repressed expression, --- binding, -+- dissociation, ..> indirect effect, -/- lost interaction, ... state change.
* Orthophosphate is linked to phoR (relation type not given)
* phoR -> phoB (phosphorylation)
* phoB => phoA
* Nitrate/Nitrite is linked to narX and narQ (relation type not given)
* narX -> narL (phosphorylation)
* narL =| frdA; OM418_01945 [frdB]; frdC; frdD
* narL => OM418_12605 [narG]; narH; narJ; narI; fdnG; fdxH; fdnI
* narQ -> narL (phosphorylation)
* Magnesium cation is linked to phoQ (relation type not given)
* phoQ -> phoP (phosphorylation)
* Polymyxin B is linked to phoQ (relation type not given)
* Potassium cation is linked to envZ (relation type not given)
* envZ -> ompR (phosphorylation)
* ompR => OM418_15145 [ompC]; ompF
* D-Glucose 6-phosphate is linked to OM418_00175 [uhpC] (relation type not given)
* OM418_00175 [uhpC] -> uhpB
* uhpB -> uhpA (phosphorylation)
* uhpA => uhpT
* rstB -> rstA (phosphorylation)
* cpxA -> cpxR (phosphorylation)
* cpxR => degP; mzrA
* mzrA -> envZ
* creC -> creB (phosphorylation)
* D-Glucose is linked to the complex of rcsC + rcsF (relation type not given)
* the complex of rcsC + rcsF -> rcsD (phosphorylation)
* rcsD -> the complex of rcsA + rcsB (phosphorylation)
* sdiA -> uvrY
* csrA => barA
* barA -> uvrY (phosphorylation)
* Fe3+ is linked to pmrB (relation type not given)
* pmrB -> pmrA (phosphorylation)
* pmrA => arnB
* Copper is linked to OM418_11180 [cusS] (relation type not given)
* OM418_11180 [cusS] -> OM418_11175 [cusR] (phosphorylation)
* OM418_11175 [cusR] => OM418_11170 [cusC]; cusF; OM418_11160 [cusB]; silA
* baeS -> baeR (phosphorylation)
* baeR => OM418_14450 [mdtD]; acrD
* baeR =| OM418_14435 [mdtA]; OM418_14440 [mdtB]; mdtC
* L-Noradrenaline/L-Adrenaline -> qseC
* qseC -> qseB (phosphorylation)
* qseB => OM418_13755 [fliC]; OM418_13745 [fliA]; motA; flhD; flhC
* Potassium cation -> kdpD
* kdpD -> kdpE (phosphorylation)
* kdpE => kdpA; kdpB; kdpC; kdpF
* Ubiquinone/Menaquinone/2-Demethylmenaquinone -| arcB
* arcB -> arcA (phosphorylation)
* glnD -> glnB
* glnB -> glnL
* glnL -> glnG (phosphorylation)
* glnG => glnA
* Nitrogen is linked to glnL (relation type not given)
* L-Noradrenaline/L-Adrenaline is linked to qseC (relation type not given)
* qseC -> qseE (indirect effect)
* qseE -> the complex of glrR + rpoN (phosphorylation)
* the complex of cheA + tsr group (tsr, tar, tap, OM418_11735 [aer], OM418_19165 [aer], OM418_02190 [tsr], OM418_02315 [tsr], OM418_10965 [tsr], OM418_19160 [tar], OM418_10635 [trg], OM418_11370 [trg], OM418_02085 [mcp], OM418_08395 [mcp], OM418_09615 [mcp], OM418_12665 [mcp], OM418_18645 [mcp], OM418_18680 [mcp]) + cheW -> cheY; OM418_13485 [cheB]; OM418_15270 [cheV] (phosphorylation)
* OM418_13485 [cheB] -| tsr group (demethylation)
* cheR -> tsr group (methylation)
* Citrate is linked to OM418_17905 [dpiB]/OM418_18535 [dpiB] (relation type not given)
* OM418_17905 [dpiB]/OM418_18535 [dpiB] -> OM418_17910 [dpiA]/OM418_18540 [dpiA] (phosphorylation)
* OM418_17910 [dpiA]/OM418_18540 [dpiA] => citC; citD; citE; citF; citX; citG
* Fumarate is linked to OM418_13920 [dcuS] (relation type not given)
* OM418_13920 [dcuS] -> dcuR (phosphorylation)
* dcuR => OM418_13600 [dcuB]
* Pyruvate -> OM418_14630 [btsS]
* OM418_14630 [btsS] -> btsR (phosphorylation)
* btsR => OM418_02825 [btsT]
* Pyruvate -> OM418_15785 [pyrS]
* OM418_15785 [pyrS] -> OM418_15790 [pyrR] (phosphorylation)
* OM418_15790 [pyrR] => OM418_00920 [oxlT]
* flgM -| OM418_13745 [fliA]

Genes:
* phoR (OM418_04590): phosphate regulon sensor histidine kinase PhoR [K07636; EC 2.7.13.3]
* phoB (OM418_04585): phosphate response regulator transcription factor PhoB [K07657]
* phoA (OM418_04520): alkaline phosphatase [K01077; EC 3.1.3.1]
* pstS (OM418_22205): phosphate ABC transporter substrate-binding protein PstS [K02040]
* phoQ (OM418_08440): two-component system sensor histidine kinase PhoQ [K07637; EC 2.7.13.3]
* phoP (OM418_08445): two-component system response regulator PhoP [K07660]
* envZ (OM418_20705): two-component system sensor histidine kinase EnvZ [K07638; EC 2.7.13.3]
* ompR (OM418_20710): two-component system response regulator OmpR [K07659]
* OM418_15145: porin OmpC [K09475]
* ompF (OM418_07360): porin OmpF [K09476]
* cpxA (OM418_21820): envelope stress sensor histidine kinase CpxA [K07640; EC 2.7.13.3]
* cpxR (OM418_21815): envelope stress response regulator transcription factor CpxR [K07662]
* mzrA (OM418_19310): EnvZ/OmpR regulon moderator MzrA [K25864]
* rstB (OM418_09525): two-component system sensor histidine kinase RstB [K07639; EC 2.7.13.3]
* rstA (OM418_09535): two-component system response regulator RstA [K07661]
* degP (OM418_03915): serine endoprotease DegP [K04771; EC 3.4.21.107]
* creC (OM418_03210): two-component system sensor histidine kinase CreC [K07641; EC 2.7.13.3]
* creB (OM418_03205): two-component system response regulator CreB [K07663]
* baeS (OM418_14455): two-component system sensor histidine kinase BaeS [K07642; EC 2.7.13.3]
* baeR (OM418_14460): two-component system response regulator BaeR [K07664]
* OM418_14435: MdtA/MuxA family multidrug efflux RND transporter periplasmic adaptor subunit [K07799]
* OM418_14440: MdtB/MuxB family multidrug efflux RND transporter permease subunit [K07788]
* mdtC (OM418_14445): multidrug efflux RND transporter permease subunit MdtC [K07789]
* OM418_14450: MFS transporter [K18326]
* acrD (OM418_16050): multidrug efflux RND transporter permease AcrD [K18324]
* pmrB (OM418_19680): two-component system sensor histidine kinase PmrB [K07643; EC 2.7.13.3]
* pmrA (OM418_19675): two-component system response regulator PmrA [K07771]
* arnB (OM418_20895): UDP-4-amino-4-deoxy-L-arabinose aminotransferase [K07806; EC 2.6.1.87]
* OM418_11180: Cu(+)/Ag(+) sensor histidine kinase [K07644; EC 2.7.13.3]
* OM418_11175: copper/silver response regulator transcription factor [K07665]
* OM418_11170: efflux transporter outer membrane subunit [K07796]
* cusF (OM418_11165): cation efflux system protein CusF [K07810]
* OM418_11160: efflux RND transporter periplasmic adaptor subunit [K07798]
* silA (OM418_11155): Cu(+)/Ag(+) efflux RND transporter permease subunit SilA [K07787]
* qseC (OM418_18755): two-component system sensor histidine kinase QseC [K07645; EC 2.7.13.3]
* qseB (OM418_18750): two-component system response regulator QseB [K07666]
* flhD (OM418_13560): flagellar transcriptional regulator FlhD [K02403]
* flhC (OM418_13555): flagellar transcriptional regulator FlhC [K02402]
* OM418_13755: flagellin [K02406]
* OM418_13745: RNA polymerase sigma factor FliA [K02405]
* motA (OM418_13550): flagellar motor stator protein MotA [K02556]
* kdpD (OM418_06075): two-component system sensor histidine kinase KdpD [K07646; EC 2.7.13.3]
* kdpE (OM418_06070): two-component system response regulator KdpE [K07667]
* kdpA (OM418_06090): potassium-transporting ATPase subunit KdpA [K01546]
* kdpB (OM418_06085): potassium-transporting ATPase subunit KdpB [K01547; EC 7.2.2.6]
* kdpC (OM418_06080): potassium-transporting ATPase subunit KdpC [K01548]
* kdpF (OM418_06095): K(+)-transporting ATPase subunit F [K01545]
* arcB (OM418_19815): aerobic respiration two-component sensor histidine kinase ArcB [K07648; EC 2.7.13.3]
* arcA (OM418_03220): two-component system response regulator ArcA [K07773]
* dnaA (OM418_00005): chromosomal replication initiator protein DnaA [K02313]
* OM418_07620: AMP-binding protein [K03367; EC 6.1.1.13]
* OM418_07625: membrane-bound O-acyltransferase [K03739]
* OM418_07615: acyl carrier protein [K14188; EC 6.1.1.13]
* OM418_07630: D-alanyl-lipoteichoic acid biosynthesis protein DltD [K03740]
* ddpX (OM418_11415): D-alanyl-D-alanine dipeptidase [K08641; EC 3.4.13.22]
* OM418_05580: TonB-dependent siderophore receptor [K19611]
* OM418_17905: sensor histidine kinase [K07700; EC 2.7.13.3]
* OM418_18535: sensor histidine kinase [K07700; EC 2.7.13.3]
* OM418_17910: response regulator [K07702]
* OM418_18540: response regulator [K07702]
* citC (OM418_18520): [citrate (pro-3S)-lyase] ligase [K01910; EC 6.2.1.22]
* citD (OM418_18515): citrate lyase acyl carrier protein [K01646]
* citE (OM418_18510): citrate (pro-3S)-lyase subunit beta [K01644; EC 4.1.3.34]
* citF (OM418_18505): citrate lyase subunit alpha [K01643; EC 2.8.3.10]
* citX (OM418_18500): citrate lyase holo-[acyl-carrier protein] synthase [K05964; EC 2.7.7.61]
* citG (OM418_18495): triphosphoribosyl-dephospho-CoA synthase CitG [K05966; EC 2.4.2.52]
* OM418_13920: sensor histidine kinase [K07701; EC 2.7.13.3]
* dcuR (OM418_13925): two-component system response regulator DcuR [K07703]
* OM418_13600: anaerobic C4-dicarboxylate transporter [K07792]
* OM418_11480: NAD-dependent malic enzyme [K00027; EC 1.1.1.38]
* OM418_11675: NAD-dependent malic enzyme [K00027; EC 1.1.1.38]
* OM418_11670: 2-hydroxycarboxylate transporter family protein [K11616]
* OM418_14630: sensor histidine kinase [K27882; EC 2.7.13.3]
* btsR (OM418_14625): two-component system response regulator BtsR [K27883]
* OM418_02825: carbon starvation protein A [K23676]
* OM418_15785: sensor histidine kinase [K27884; EC 2.7.13.3]
* OM418_15790: LytTR family DNA-binding domain-containing protein [K27885]
* OM418_00920: MFS transporter [K08177]
* narX (OM418_12615): nitrate/nitrite two-component system sensor histidine kinase NarX [K07673; EC 2.7.13.3]
* narL (OM418_12620): two-component system response regulator NarL [K07684]
* narQ (OM418_16045): nitrate/nitrite two-component system sensor histidine kinase NarQ [K07674; EC 2.7.13.3]
* OM418_12605: nitrate reductase subunit alpha [K00370; EC 1.7.5.1, 1.7.99.-]
* narH (OM418_12600): nitrate reductase subunit beta [K00371; EC 1.7.5.1, 1.7.99.-]
* narI (OM418_12590): respiratory nitrate reductase subunit gamma [K00374; EC 1.7.5.1, 1.7.99.-]
* narJ (OM418_12595): nitrate reductase molybdenum cofactor assembly chaperone [K00373]
* fdnG (OM418_11565): formate dehydrogenase-N subunit alpha [K08348; EC 1.17.5.3]
* fdxH (OM418_11560): formate dehydrogenase subunit beta [K08349]
* fdnI (OM418_11555): formate dehydrogenase-N subunit gamma [K08350]
* frdA (OM418_01950): fumarate reductase (quinol) flavoprotein subunit [K00244; EC 1.3.5.1]
* OM418_01945: succinate dehydrogenase/fumarate reductase iron-sulfur subunit [K00245; EC 1.3.5.1]
* frdC (OM418_01940): fumarate reductase subunit FrdC [K00246]
* frdD (OM418_01935): fumarate reductase subunit FrdD [K00247]
* OM418_00175: MFS transporter [K07783]
* uhpB (OM418_00170): signal transduction histidine-protein kinase/phosphatase UhpB [K07675; EC 2.7.13.3]
* uhpA (OM418_00165): transcriptional regulator UhpA [K07686]
* uhpT (OM418_00180): hexose-6-phosphate:phosphate antiporter [K07784]
* rcsF (OM418_04080): Rcs stress response system protein RcsF [K06080]
* rcsC (OM418_15160): two-component system sensor histidine kinase RcsC [K07677; EC 2.7.13.3]
* rcsD (OM418_15150): phosphotransferase RcsD [K07676; EC 2.7.13.3]
* rcsA (OM418_13855): transcriptional regulator RcsA [K07781]
* rcsB (OM418_15155): response regulator transcription factor RcsB [K07687]
* barA (OM418_17590): two-component sensor histidine kinase BarA [K07678; EC 2.7.13.3]
* uvrY (OM418_13705): UvrY/SirA/GacA family response regulator transcription factor [K07689]
* sdiA (OM418_13715): transcriptional regulator SdiA [K07782]
* csrA (OM418_17180): carbon storage regulator CsrA [K03563]
* fimZ (OM418_05245): fimbria biosynthesis transcriptional regulator FimZ [K07688]
* OM418_02910: spore coat U domain-containing protein [K27078]
* OM418_02925: spore coat protein U domain-containing protein [K27078]
* OM418_13505: spore coat U domain-containing protein [K27078]
* OM418_13520: spore coat U domain-containing protein [K27078]
* OM418_13525: spore coat U domain-containing protein [K27078]
* OM418_02920: molecular chaperone [K07346]
* OM418_06540: molecular chaperone [K07346]
* OM418_09030: molecular chaperone [K07346]
* OM418_09070: molecular chaperone [K07346]
* OM418_13515: molecular chaperone [K07346]
* OM418_16960: molecular chaperone [K07346]
* OM418_18105: fimbria/pilus periplasmic chaperone [K07346]
* OM418_19180: fimbria/pilus periplasmic chaperone [K07346]
* OM418_02915: fimbria/pilus outer membrane usher protein [K07347]
* OM418_06535: fimbrial biogenesis outer membrane usher protein [K07347]
* OM418_09035: fimbrial biogenesis outer membrane usher protein [K07347]
* OM418_09075: fimbrial biogenesis outer membrane usher protein [K07347]
* OM418_13510: fimbria/pilus outer membrane usher protein [K07347]
* OM418_16955: fimbrial biogenesis outer membrane usher protein [K07347]
* OM418_18110: fimbrial biogenesis usher protein [K07347]
* OM418_18350: fimbrial biogenesis outer membrane usher protein [K07347]
* OM418_19185: fimbrial biogenesis usher protein [K07347]
* glnD (OM418_03935): bifunctional uridylyltransferase/uridylyl-removing protein GlnD [K00990; EC 2.7.7.59]
* glnB (OM418_16505): nitrogen regulatory protein P-II [K04751]
* glnL (OM418_21985): nitrogen regulation protein NR(II) [K07708; EC 2.7.13.3]
* glnG (OM418_21990): nitrogen regulation protein NR(I) [K07712]
* glnA (OM418_21980): glutamate--ammonia ligase [K01915; EC 6.3.1.2]
* OM418_08915: acetyl-CoA C-acetyltransferase [K00626; EC 2.3.1.9]
* OM418_17865: acetyl-CoA C-acetyltransferase [K00626; EC 2.3.1.9]
* OM418_21075: dicarboxylate/amino acid:cation symporter [K11103]
* rpoN (OM418_19780): RNA polymerase factor sigma-54 [K03092]
* qseE (OM418_16520): two component system sensor histidine kinase QseE/GlrK [K07711; EC 2.7.13.3]
* glrR (OM418_16510): two-component system response regulator GlrR [K07715]
* cheR (OM418_13490): protein-glutamate O-methyltransferase CheR [K00575; EC 2.1.1.80]
* OM418_02085: Cache 3/Cache 2 fusion domain-containing protein [K03406]
* OM418_08395: methyl-accepting chemotaxis protein [K03406]
* OM418_09615: methyl-accepting chemotaxis protein [K03406]
* OM418_12665: methyl-accepting chemotaxis protein [K03406]
* OM418_18645: methyl-accepting chemotaxis protein [K03406]
* OM418_18680: methyl-accepting chemotaxis protein [K03406]
* OM418_02190: methyl-accepting chemotaxis protein [K05874]
* OM418_02315: methyl-accepting chemotaxis protein [K05874]
* tsr (OM418_02890): methyl-accepting chemotaxis protein [K05874]
* OM418_10965: methyl-accepting chemotaxis protein [K05874]
* tar (OM418_13500): methyl-accepting chemotaxis protein II [K05875]
* OM418_19160: methyl-accepting chemotaxis protein [K05875]
* OM418_10635: methyl-accepting chemotaxis protein [K05876]
* OM418_11370: methyl-accepting chemotaxis protein [K05876]
* tap (OM418_13495): methyl-accepting chemotaxis protein IV [K05877]
* OM418_11735: methyl-accepting chemotaxis protein [K03776]
* OM418_19165: methyl-accepting chemotaxis protein [K03776]
* cheW (OM418_13535): chemotaxis protein CheW [K03408]
* cheA (OM418_13540): chemotaxis protein CheA [K03407; EC 2.7.13.3]
* cheY (OM418_13480): chemotaxis response regulator CheY [K03413]
* OM418_13485: chemotaxis response regulator protein-glutamate methylesterase [K03412; EC 3.1.1.61, 3.5.1.44]
* OM418_15270: chemotaxis protein [K03415]
* OM418_05895: amino acid ABC transporter ATP-binding protein [K10004; EC 7.4.2.1]
* gltK (OM418_05900): glutamate/aspartate ABC transporter permease GltK [K10002]
* gltJ (OM418_05905): glutamate/aspartate ABC transporter permease GltJ [K10003]
* OM418_05910: amino acid ABC transporter substrate-binding protein [K10001]
* crp (OM418_20550): cAMP-activated global transcriptional regulator CRP [K10914]
* OM418_12215: crotonase/enoyl-CoA hydratase family protein [K13816]
* glsB (OM418_10970): glutaminase B [K01425; EC 3.5.1.2]
* cydA (OM418_06195): cytochrome ubiquinol oxidase subunit I [K00425; EC 7.1.1.7]
* OM418_10690: cytochrome ubiquinol oxidase subunit I [K00425; EC 7.1.1.7]
* OM418_11870: cytochrome ubiquinol oxidase subunit I [K00425; EC 7.1.1.7]
* cydB (OM418_06200): cytochrome d ubiquinol oxidase subunit II [K00426; EC 7.1.1.7]
* cydB (OM418_10685): cytochrome d ubiquinol oxidase subunit II [K00426; EC 7.1.1.7]
* cydB (OM418_11875): cytochrome d ubiquinol oxidase subunit II [K00426; EC 7.1.1.7]
* cydX (OM418_06205): cytochrome bd-I oxidase subunit CydX [K00424; EC 7.1.1.7]
* tolC (OM418_18825): outer membrane channel protein TolC [K12340]
* OM418_14395: polysaccharide export protein [K01991]
* OM418_14595: polysaccharide export protein [K01991]
* wzb (OM418_14390): low molecular weight protein-tyrosine-phosphatase Wzb [K25307; EC 3.1.3.48]
* wzc (OM418_14385): tyrosine-protein kinase Wzc [K16692; EC 2.7.10.3]
* OM418_14585: polysaccharide biosynthesis tyrosine autokinase [K16692; EC 2.7.10.3]
* wecB (OM418_14245): UDP-N-acetylglucosamine 2-epimerase (non-hydrolyzing) [K01791; EC 5.1.3.14]
* wecB (OM418_21460): UDP-N-acetylglucosamine 2-epimerase (non-hydrolyzing) [K01791; EC 5.1.3.14]
* wecC (OM418_21455): UDP-N-acetyl-D-mannosamine dehydrogenase [K02472; EC 1.1.1.336]
* OM418_06365: putative acyl-CoA thioester hydrolase [K01051; EC 3.1.1.11]
* flgM (OM418_08140): flagellar biosynthesis anti-sigma factor FlgM [K02398]
